# OR51E2
Organism: Homo sapiens

Predicted complexes listed under this subunit:
- DHRS12, S100A3, PLCD1, SELENBP1, LRRC15, OR51E2 [hu.MAP3]
- DHRS12, S100A3, PLCD1, SELENBP1, CALHM4, PYHIN1, HEPHL1, LYG2, DSG4, IL31RA, LRRC15, OR51E2, SPINK5, PADI3, CRYBG1 [hu.MAP3]
- DHRS12, DUSP14, S100A3, PLCD1, SELENBP1, CALHM4, HEPHL1, LYG2, DSG4, IL31RA, CSGALNACT1, LRRC15, OR51E2, NEU2, CRYBG1 [hu.MAP3]